One subsystem of AGORA2 Lactobacillus buchneri CD034, a genome-scale metabolic model of Lactobacillus buchneri CD034, version 2.01: 17 reactions and 7 genes.
Reactions are grouped by the subsystem they have in other AGORA2 strains.

1. 2-octaprenyl-6-methoxyphenol hydroxylase (anaerobic), EC 1.14.13.-
   2-Octaprenyl-6-methoxyphenol + 2 ATP + 3 H2O + NAD+ → 2-Octaprenyl-6-methoxy-1,4-benzoquinol + 2 ADP + 3 H+ + NADH + 2 phosphate  (cytoplasm)

2. 2-Octaprenyl-6-methoxy-benzoquinol methylase, EC 2.1.1.201
   2-Octaprenyl-6-methoxy-1,4-benzoquinol + S-Adenosyl-L-methionine → 2-Octaprenyl-3-methyl-6-methoxy- 1,4-benzoquinol + S-Adenosyl-L-homocysteine + H+  (cytoplasm)

3. 2-Octaprenyl-3-methyl-6-methoxy-1,4-benzoquinol hydroxylase (anaerobic), EC 1.14.13.-
   2-Octaprenyl-3-methyl-6-methoxy- 1,4-benzoquinol + 2 ATP + 3 H2O + NAD+ → 2-Octaprenyl-3-methyl-5-hydroxy-6-methoxy-1,4-benzoquinol + 2 ADP + 3 H+ + NADH + 2 phosphate  (cytoplasm)

4. 3-Dimethylubiquinonol 3-methyltransferase, EC 2.1.1.64
   2-Octaprenyl-3-methyl-5-hydroxy-6-methoxy-1,4-benzoquinol + S-Adenosyl-L-methionine → S-Adenosyl-L-homocysteine + H+ + Ubiquinol-8  (cytoplasm)

5. S-adenosylmethione:2-demthylmenaquinone methyltransferase (menaquinone 7), reversed, EC 2.1.1.163
   S-Adenosyl-L-homocysteine + H+ + Menaquinone 7 → 2-Demethylmenaquinone 7 + S-Adenosyl-L-methionine  (cytoplasm)

6. 1,4-dihydroxy-2-naphthoate polyprenyltransferase, EC 2.5.1.74
   2-Demethylmenaquinone 7 + CO2 + NADH + Diphosphate → 1,4-Dihydroxy-2-naphthoate + all-trans-Heptaprenyl diphosphate + NAD+  (cytoplasm)

7. 1,4-dihydroxy-2-naphthoate octaprenyltransferase (EC 2.5.1.74)
   1,4-Dihydroxy-2-naphthoate + Phytyl diphosphate ⇌ CO2 + Demethylphylloquinone + H+ + Diphosphate  (cytoplasm)
   Genes: WP_014939316.1

8. 2-heptaprenyl-1,4-naphthoquinone methyltransferase (EC 2.1.1.163), EC 2.1.1.-
   S-Adenosyl-L-methionine + Demethylphylloquinone ⇌ S-Adenosyl-L-homocysteine + H+ + phylloquinone  (cytoplasm)
   Genes: LBUCD034_RS11175

9. 1,4-dihydroxy-2-naphthoate octaprenyltransferase
   1,4-Dihydroxy-2-naphthoate + all-trans-Octaprenyl diphosphate → 2-Demethylmenaquinone 8 + CO2 + H+ + Diphosphate  (cytoplasm)
   Genes: 1071400.3.320.peg

10. S-adenosylmethione:2-demthylmenaquinone methyltransferase (menaquinone 8)
   2-Demethylmenaquinone 8 + S-Adenosyl-L-methionine → S-Adenosyl-L-homocysteine + H+ + Menaquinone 8  (cytoplasm)
   Genes: LBUCD034_RS11175

11. 1,4-dihydroxy-2-naphthoate octaprenyltransferase, EC 2.5.1.74
   1,4-Dihydroxy-2-naphthoate + H+ + all-trans-Octaprenyl diphosphate → 2-Demethylmenaquinol 8 + CO2 + Diphosphate  (cytoplasm)
   Genes: WP_014939316.1

12. S-adenosylmethione:2-demthylmenaquinole methyltransferase (menaquinone 8), EC 2.1.1.163
   2-Demethylmenaquinol 8 + S-Adenosyl-L-methionine → S-Adenosyl-L-homocysteine + H+ + Menaquinol 8  (cytoplasm)

13. 2-Octaprenylphenol hydroxylase (anaerobic)
   2-Octaprenylphenol + 2 ATP + 3 H2O + NAD+ → 2-Octaprenyl-6-hydroxyphenol + 2 ADP + 3 H+ + NADH + 2 phosphate  (cytoplasm)

14. o-succinylbenzoate-CoA ligase, EC 6.2.1.26
   ATP + CoA + o-Succinylbenzoate → AMP + Diphosphate + O-Succinylbenzoyl-CoA  (cytoplasm)
   Genes: 1071400.3.343.peg

15. 1,4-dihydroxy-2-naphthoyl-CoA synthase
   H+ + O-Succinylbenzoyl-CoA → 1,4-Dihydroxy-2-naphthoyl-CoA + H2O  (cytoplasm)
   Genes: LBUCD034_RS01645

16. 1,4-dihydroxy-2-naphthoyl-CoA hydrolase
   1,4-Dihydroxy-2-naphthoyl-CoA + H2O → CoA + 1,4-Dihydroxy-2-naphthoate + H+  (cytoplasm)
   Genes: 1071400.3.341.peg

17. naphthoate synthase, EC 4.1.3.36
   O-Succinylbenzoyl-CoA → CoA + 1,4-Dihydroxy-2-naphthoate  (cytoplasm)
   Genes: 1071400.3.342.peg

Subsystem: Ubiquinone and other terpenoid-quinone biosynthesis